Organism: Sediminicola luteus. Proteins placed by automatic annotation (unreviewed entries).

Member: mannonate dehydratase (EC 4.2.1.8). Genes: uxuA (B7P33_06150, A0A2A4G9V2)
  D-mannonate = 2-dehydro-3-deoxy-D-gluconate + H2O [RHEA:20097]
Member: glucuronate isomerase (EC 5.3.1.12). Genes: uxaC (B7P33_06155, A0A2A4G8L1)
  aldehydo-D-galacturonate = keto-D-tagaturonate [RHEA:27702]
  D-glucuronate = D-fructuronate [RHEA:13049]

Pathway: pentose and glucuronate interconversion (carbohydrate metabolism) in Sediminicola luteus.
